A KEGG organism pathway
Organism: Sporomusa malonica (Prokaryotes > Bacteria > other Bacillota > Sporomusa)
Projected from a reference pathway through KEGG orthologs, so not all of it need apply to this organism.
Only part of this genome's gene assignments is listed here.

Reactions
- 2-Dehydro-3-deoxy-D-arabino-heptonate 7-phosphate => 3-Dehydroquinate. 2-Dehydro-3-deoxy-D-arabino-heptonate 7-phosphate <=> 3-Dehydroquinate + Orthophosphate (R03083, EC 4.2.3.4). Catalysed by 3-dehydroquinate synthase: aroB (SMWOGL2_18470).

The pathway described above: Phenylalanine, tyrosine and tryptophan biosynthesis - Sporomusa malonica
KEGG pathway smaw00400
Class: Metabolism > Amino acid metabolism
